Thiamine diphosphate biosynthesis in Grifola frondosa

Class: Cofactor biosynthesis. Proteins placed by automatic annotation (unreviewed entries).

Sub-pathway: thiamine diphosphate from thiamine
Step 1 of 1: thiamine diphosphokinase (EC 2.7.6.2). Genes: TPK1_0 (A0H81_07802, A0A1C7M5N6)
  thiamine + ATP = thiamine diphosphate + AMP + H(+) [RHEA:11576]

Sub-pathway: thiamine phosphate from 4-amino-2-methyl-5-diphosphomethylpyrimidine and 4-methyl-5-(2-phosphoethyl)-thiazole
Step 1 of 1: thiamine phosphate synthase (EC 2.5.1.3); hydroxyethylthiazole kinase (EC 2.7.1.50). Genes: thi4 (A0H81_11935, A0A1C7LTF3)
  4-methyl-5-(2-phosphooxyethyl)-thiazole + 4-amino-2-methyl-5-(diphosphooxymethyl)pyrimidine + H(+) = thiamine phosphate + diphosphate [RHEA:22328]
  2-[(2R,5Z)-2-carboxy-4-methylthiazol-5(2H)-ylidene]ethyl phosphate + 4-amino-2-methyl-5-(diphosphooxymethyl)pyrimidine + 2 H(+) = thiamine phosphate + CO2 + diphosphate [RHEA:47844]
  2-(2-carboxy-4-methylthiazol-5-yl)ethyl phosphate + 4-amino-2-methyl-5-(diphosphooxymethyl)pyrimidine + 2 H(+) = thiamine phosphate + CO2 + diphosphate [RHEA:47848]
  5-(2-hydroxyethyl)-4-methylthiazole + ATP = 4-methyl-5-(2-phosphooxyethyl)-thiazole + ADP + H(+) [RHEA:24212]
